Protoheme biosynthesis in Pseudomonas jessenii

Class: Porphyrin-containing compound metabolism. Proteins placed by automatic annotation (unreviewed entries).

Sub-pathway: protoheme from protoporphyrin-IX
Step 1 of 1: protoporphyrin ferrochelatase (EC 4.98.1.1); coproporphyrin ferrochelatase (EC 4.99.1.9). Genes: hemH (SAMN04490187_6155, A0A231GM79), hemH (FHG55_08235, A0A5C4KZM0)
  heme b + 2 H(+) = protoporphyrin IX + Fe(2+) [RHEA:22584]
  Fe-coproporphyrin III + 2 H(+) = coproporphyrin III + Fe(2+) [RHEA:49572]

Not placed at a step:
Other members. Genes: SAMN04490187_0732 (A0A231GBL8), FHG55_18965 (A0A5C4KX33)
